Vancomycin resistance - Bartonella tribocorum BM1374166
KEGG pathway btx01502
Organism: Bartonella tribocorum BM1374166 (Prokaryotes > Bacteria > Alphaproteobacteria > Bartonella)
Derived from the reference map by orthology, which does not show that the pathway is active here.
Class: Human Diseases > Drug resistance: antimicrobial

Genes:
  ddl (BM1374166_01515): D-alanine--D-alanine ligase [K01921; EC 6.3.2.4]
  alr (BM1374166_01654): alanine racemase [K01775; EC 5.1.1.1]
  murF (BM1374166_01522): UDP-N-acetylmuramoylalanyl-D-glutamyl-2,6-diaminopimelate-D-alanyl-D-alanine ligase [K01929; EC 6.3.2.10]
  mraY (BM1374166_01521): phospho-N-acetylmuramoyl-pentapeptide-transferase [K01000; EC 2.7.8.13]
  murG (BM1374166_01518): UDP diphospho-muramoyl pentapeptide beta-N acetylglucosaminyl transferase [K02563; EC 2.4.1.227]
